Phenylalanine, tyrosine and tryptophan biosynthesis - Citricoccus sp. SGAir0253
KEGG pathway cig00400
Organism: Citricoccus sp. SGAir0253 (Prokaryotes > Bacteria > Actinomycetota > Citricoccus)
Derived from the reference map by orthology, which does not show that the pathway is active here.
Class: Metabolism > Amino acid metabolism

[Phenylalanine biosynthesis, chorismate => phenylpyruvate => phenylalanine (module M00024, partly present)]
1) Chorismate <=> Prephenate (R01715, EC 5.4.99.5). Catalysed by chorismate mutase: E7744_05675.
2) Prephenate => Phenylpyruvate. Prephenate <=> Phenylpyruvate + H2O + CO2 (R01373, EC 4.2.1.51). Catalysed by prephenate dehydratase: pheA (E7744_00235).
3) Phenylpyruvate <=> L-Phenylalanine. L-Phenylalanine + 2-Oxoglutarate <=> Phenylpyruvate + L-Glutamate (R00694, EC 2.6.1.1, 2.6.1.9). Catalysed by aspartate aminotransferase: E7744_03885; histidinol-phosphate aminotransferase: E7744_10230.

[Further reactions]
* Phosphoenolpyruvate + D-Erythrose 4-phosphate => 2-Dehydro-3-deoxy-D-arabino-heptonate 7-phosphate. Phosphoenolpyruvate + D-Erythrose 4-phosphate + H2O <=> 2-Dehydro-3-deoxy-D-arabino-heptonate 7-phosphate + Orthophosphate (R01826, EC 2.5.1.54). Catalysed by 3-deoxy-7-phosphoheptulonate synthase: E7744_06190.
* 2-Dehydro-3-deoxy-D-arabino-heptonate 7-phosphate => 3-Dehydroquinate. 2-Dehydro-3-deoxy-D-arabino-heptonate 7-phosphate <=> 3-Dehydroquinate + Orthophosphate (R03083, EC 4.2.3.4). Catalysed by 3-dehydroquinate synthase: E7744_06755.
* 5-O-(1-Carboxyvinyl)-3-phosphoshikimate => Chorismate. 5-O-(1-Carboxyvinyl)-3-phosphoshikimate <=> Chorismate + Orthophosphate (R01714, EC 4.2.3.5). Catalysed by chorismate synthase: aroC (E7744_06745).
* Anthranilate <=> N-(5-Phospho-D-ribosyl)anthranilate. N-(5-Phospho-D-ribosyl)anthranilate + Diphosphate <=> Anthranilate + 5-Phospho-alpha-D-ribose 1-diphosphate (R01073, EC 2.4.2.18). Catalysed by anthranilate phosphoribosyltransferase: trpD (E7744_07395).
* N-(5-Phospho-D-ribosyl)anthranilate <=> 1-(2-Carboxyphenylamino)-1-deoxy-D-ribulose 5-phosphate (R03509, EC 5.3.1.24). Catalysed by phosphoribosyl isomerase A: priA (E7744_10200).
* Indoleglycerol phosphate <=> L-Tryptophan. L-Serine + Indoleglycerol phosphate <=> L-Tryptophan + D-Glyceraldehyde 3-phosphate + H2O (R02722, EC 4.2.1.20). Catalysed by tryptophan synthase beta chain: trpB (E7744_08125).
* 3-(4-Hydroxyphenyl)pyruvate <=> L-Tyrosine. L-Tyrosine + 2-Oxoglutarate <=> 3-(4-Hydroxyphenyl)pyruvate + L-Glutamate (R00734, EC 2.6.1.1, 2.6.1.9). Catalysed by aspartate aminotransferase: E7744_03885; histidinol-phosphate aminotransferase: E7744_10230.
* L-Arogenate => L-Phenylalanine. L-Arogenate <=> L-Phenylalanine + H2O + CO2 (R00691, EC 4.2.1.51). Catalysed by prephenate dehydratase: pheA.
* 3-Dehydroshikimate => 3,4-Dihydroxybenzoate. 3-Dehydroshikimate <=> 3,4-Dihydroxybenzoate + H2O (R01627, EC 4.2.1.118). Catalysed by 3-dehydroshikimate dehydratase: E7744_10610.
* Shikimate <=> 3-Dehydroshikimate. Shikimate + NAD+ <=> 3-Dehydroshikimate + NADH + H+ (R06847, EC 1.1.1.24). Catalysed by quinate/shikimate dehydrogenase (NAD+): E7744_10615.
* Indoleglycerol phosphate <=> Indole. Indoleglycerol phosphate <=> Indole + D-Glyceraldehyde 3-phosphate (R02340, EC 4.2.1.20). Catalysed by tryptophan synthase beta chain: trpB.
* Indole => L-Tryptophan. L-Serine + Indole <=> L-Tryptophan + H2O (R00674, EC 4.2.1.20). Catalysed by tryptophan synthase beta chain: trpB.
* Quinate <=> 3-Dehydroquinate. Quinate + NAD+ <=> 3-Dehydroquinate + NADH + H+ (R01872, EC 1.1.1.24). Catalysed by quinate/shikimate dehydrogenase (NAD+): E7744_10615.
